A KEGG organism pathway
Organism: Zhongshania aliphaticivorans (Prokaryotes > Bacteria > other Gammaproteobacteria > Zhongshania)
Projected from a reference pathway through KEGG orthologs, so not all of it need apply to this organism.
Only part of this genome's gene assignments is listed here.

## Reactions
  D-Glucose 1-phosphate => dTDP-glucose. dTTP + D-Glucose 1-phosphate <=> Diphosphate + dTDP-glucose (R02328, EC 2.7.7.24). Catalysed by glucose-1-phosphate thymidylyltransferase: AZF00_01110, AZF00_02400.
  dTDP-glucose => dTDP-4-oxo-6-deoxy-D-glucose. dTDP-glucose <=> dTDP-4-oxo-6-deoxy-D-glucose + H2O (R06513, EC 4.2.1.46). Catalysed by dTDP-glucose 4,6-dehydratase: AZF00_01100, AZF00_02395.

Name of this pathway: Acarbose and validamycin biosynthesis - Zhongshania aliphaticivorans
KEGG pathway zal00525
Class: Metabolism > Biosynthesis of other secondary metabolites
